AMP biosynthesis via salvage pathway in Pseudoxanthomonas spadix BD-a59

Class: Purine metabolism. Proteins placed by automatic annotation (unreviewed entries).

Sub-pathway: AMP from ADP
Step 1 of 1: adenylate kinase (EC 2.7.4.3). Genes: adk (DSC_13655, G7UTC9)
  AMP + ATP = 2 ADP [RHEA:12973]

Sub-pathway: AMP from adenine
Step 1 of 1: adenine phosphoribosyltransferase (EC 2.4.2.7). Genes: apt (DSC_07395, G7UT65)
  AMP + diphosphate = 5-phospho-alpha-D-ribose 1-diphosphate + adenine [RHEA:16609]
